Inositol Metabolism (SMP0087459, PW088478)

Organism: Caenorhabditis elegans
Category: Metabolite Pathway / Metabolic
Propagated by homology from SMP0000011

Summary:
The carbocyclic polyol inositol (otherwise known as myo-inositol) has a significant role in physiological systems as many secondary eukaryotic messengers derive their structure from inositol. Examples of secondary messengers derived from inositol include inositol phosphates, phosphatidylinositol (PI), and phosphatidylinositol phosphate (PIP) lipids. Inositol is abundant in many commonly consumed foods such as bran-rich cereals, beans, nuts, and fruit (particularly cantaloupe, melons, and oranges). It can also be synthesized by the body through the conversion of glucose-6-phosphate into mho-inositol under the following pathway: (1) glucose-6-phosphate undergoes isomerization due to the action of inositol-3-phosphate synthase (ASYNA1) which produces myo-inositol 3-phosphate; (2) myo-inositol 3-phosphate undergoes dephosphorylation via the action of inositol monophosphatase (IMPase 1) to produce myo-inositol. From this point, myo-inositol can move through multiple different fates depending on the secondary messenger being synthesized. For phosphatidyliositol, phosphatidylinositol synthase generates it with the substrates CDP-diacylglycerol and myo-inositol. Phosphatidyliositol can be modified further to generate phosphatidylinositol phosphate lipids via the action of class I, II and III phosphoinositide 3-kinases (PI 3-kinases). Other messengers (i.e. inositol phosphates) can be produced with the phospholipase C-mediated hydrolysis of phosphatidylinositol phosphates or with the action of other enzymes that remove or add phosphate groups.

Proteins:
Uncharacterized protein (F28C6.8, I2HA91); Inositol-trisphosphate 3-kinase homolog (lfe-2, O45051); Inositol-pentakisphosphate 2-kinase (ippk-1, Q9XXI1); Synaptojanin (unc-26, G5EEJ9); Golgi-resident PAp (PAP) 3-Phosphatase homolog (gpap-1, Q5ZEQ3); Inositol monophosphatase ttx-7 (ttx-7, A5JYT5); Uncharacterized protein (C54E4.5, Q65CM5); Inositol polyphosphate-4-phosphatase (Q8MUM1); INOsitol-3-phosphate Synthase (inos-1, G5ED01); Kinase (ipmk-1, O62519); T-complex protein 1 subunit gamma (cct-3, Q9N4J8); 1-phosphatidylinositol 4,5-bisphosphate phosphodiesterase beta egl-8 (egl-8, Q9U6B9); VAC (Yeast VACuole morphology)-Like (vacl-14, Q21225); Phosphatidylinositol 3-kinase catalytic subunit type 3 (vps-34, Q9XZR0); Related to yeast Vacuolar Protein Sorting factor (vps-15, Q23669); Phosphatidylinositol 3-kinase age-1 (age-1, Q17482); Beclin homolog (bec-1, V6CL88)

Metabolites:
1,2-diacylglycerol; 1-Phosphatidyl-1D-myo-inositol 3-phosphate; 1-Phosphatidyl-D-myo-inositol; 1-phosphatidyl-1D-myo-inositol 4,5-biphosphate; 1-phosphatidyl-1D-myo-inositol 4-phosphate; 1D-Myo-inositol 1,3,4,6-tetrakisphosphate; 1D-Myo-inositol 1,4,5,6-tetrakisphosphate; 1D-Myo-inositol 1,4-bisphosphate; 1D-Myo-inositol 3,4-bisphosphate; 1D-myo-Inositol 3-phosphate; Adenosine diphosphate; Adenosine triphosphate; D-Glucuronic acid; D-Myo-inositol 3,4,5,6-tetrakisphosphate; D-Myo-inositol 4-phosphate; Glucose 6-phosphate; Inositol 1,3,4,5,6-pentakisphosphate; Inositol 1,3,4,5-tetraphosphate; Inositol 1,3,4-trisphosphate; Inositol 1,4,5-trisphosphate; Myo-inositol 1-phosphate; Myo-inositol hexakisphosphate; Oxygen; Phosphate; Phosphatidylinositol-3,4,5-trisphosphate; Phosphoric acid; Pyrophosphate; Water; myo-Inositol

Steps:
1. Glucose 6-phosphate => Myo-inositol 1-phosphate; catalysed by INOsitol-3-phosphate Synthase (inos-1); EC 5.5.1.4; in Cytoplasm
2. Myo-inositol 1-phosphate + Water => Phosphate + myo-Inositol; catalysed by Inositol monophosphatase ttx-7 (ttx-7); in Cytosol
3. Oxygen + myo-Inositol => D-Glucuronic acid + Water; catalysed by Uncharacterized protein (C54E4.5); EC 1.13.99.1; in Cytosol
4. 1-Phosphatidyl-D-myo-inositol + Adenosine triphosphate => 1-phosphatidyl-1D-myo-inositol 4-phosphate + Adenosine diphosphate; catalysed by Phosphatidylinositol 3-kinase catalytic subunit type 3 (vps-34); EC 2.7.1.67; in Cytosol
5. Adenosine triphosphate + 1-phosphatidyl-1D-myo-inositol 4-phosphate => Adenosine diphosphate + 1-phosphatidyl-1D-myo-inositol 4,5-biphosphate; catalysed by 1-phosphatidylinositol 3-phosphate 5-kinase (unc-26, vacl-14, cct-3); EC 2.7.1.150; in Cytosol
6. Adenosine triphosphate + 1-phosphatidyl-1D-myo-inositol 4,5-biphosphate => Adenosine diphosphate + Phosphatidylinositol-3,4,5-trisphosphate; catalysed by Phosphatidylinositol 3-kinase age-1 (age-1); in Mitochondrion
7. Phosphatidylinositol-3,4,5-trisphosphate + Adenosine diphosphate => Adenosine triphosphate + 1-phosphatidyl-1D-myo-inositol 4,5-biphosphate; catalysed by Phosphatidylinositol 3-kinase age-1 (age-1); in Cytosol
8. Water + 1-phosphatidyl-1D-myo-inositol 4,5-biphosphate => 1-phosphatidyl-1D-myo-inositol 4-phosphate + Phosphate; catalysed by Uncharacterized protein (F28C6.8); in Mitochondrion
9. 1-Phosphatidyl-D-myo-inositol + Adenosine triphosphate => Adenosine diphosphate + 1-Phosphatidyl-1D-myo-inositol 3-phosphate; catalysed by Phosphatidylinositol 3-kinase catalytic subunit type 3 (vps-15, bec-1, vps-34); EC 2.7.1.137; in Cytosol
10. 1-Phosphatidyl-1D-myo-inositol 3-phosphate => Phosphatidylinositol-3,4,5-trisphosphate; spontaneous; in Cytosol
11. Inositol 1,4,5-trisphosphate + 2 Adenosine triphosphate => 1D-Myo-inositol 1,4,5,6-tetrakisphosphate + 2 Adenosine diphosphate; catalysed by Kinase (ipmk-1); EC 2.7.1.151; in Nucleus
12. 1D-Myo-inositol 1,4,5,6-tetrakisphosphate + 2 Adenosine triphosphate => Inositol 1,3,4,5,6-pentakisphosphate + 2 Adenosine diphosphate; catalysed by Kinase (ipmk-1); EC 2.7.1.151; in Nucleus
13. Adenosine diphosphate + Inositol 1,3,4,5,6-pentakisphosphate => Adenosine triphosphate + D-Myo-inositol 3,4,5,6-tetrakisphosphate; in Cytosol
14. Adenosine triphosphate + Inositol 1,3,4,5,6-pentakisphosphate => Myo-inositol hexakisphosphate + Adenosine diphosphate; catalysed by Inositol-pentakisphosphate 2-kinase (ippk-1); EC 2.7.1.158; in Cytosol
15. Inositol 1,3,4,5-tetraphosphate + Water => Phosphate + Inositol 1,4,5-trisphosphate; in Cytosol
16. Adenosine triphosphate + Inositol 1,4,5-trisphosphate => Adenosine diphosphate + Inositol 1,3,4,5-tetraphosphate; catalysed by Inositol-trisphosphate 3-kinase homolog (lfe-2); EC 2.7.1.127; in Cytosol
17. Inositol 1,3,4,5-tetraphosphate + Water => Phosphate + 1D-Myo-inositol 1,4-bisphosphate; catalysed by Synaptojanin (unc-26); EC 3.1.3.56; in Cytosol
18. 1D-Myo-inositol 1,4-bisphosphate + Water => D-Myo-inositol 4-phosphate + Phosphoric acid; catalysed by Golgi-resident PAp (PAP) 3-Phosphatase homolog (gpap-1); EC 3.1.3.57; in Cytosol
19. D-Myo-inositol 4-phosphate + Water => Phosphoric acid + myo-Inositol; catalysed by Inositol monophosphatase ttx-7 (ttx-7); in Cytosol
20. Inositol 1,3,4,5-tetraphosphate + Water => Phosphate + Inositol 1,3,4-trisphosphate; catalysed by Synaptojanin (unc-26); EC 3.1.3.56; in Cytosol
21. Adenosine triphosphate + Inositol 1,3,4-trisphosphate => 1D-Myo-inositol 1,3,4,6-tetrakisphosphate + Adenosine diphosphate; in Cytosol
22. 1D-Myo-inositol 1,3,4,6-tetrakisphosphate + Water => 1D-Myo-inositol 3,4-bisphosphate + Pyrophosphate; catalysed by Golgi-resident PAp (PAP) 3-Phosphatase homolog (gpap-1); EC 3.1.3.57; in Cytosol
23. 1D-Myo-inositol 3,4-bisphosphate + Water => Phosphate + 1D-myo-Inositol 3-phosphate; catalysed by Inositol polyphosphate-4-phosphatase; EC 3.1.3.66; in Cytosol
24. 1D-myo-Inositol 3-phosphate + Water => Phosphate + myo-Inositol; catalysed by Inositol monophosphatase ttx-7 (ttx-7); in Cytosol
25. Inositol 1,3,4-trisphosphate + Adenosine triphosphate => Adenosine diphosphate + Inositol 1,3,4,5-tetraphosphate; in Cytosol
26. Inositol 1,4,5-trisphosphate + Water => 1,2-diacylglycerol + 1-phosphatidyl-1D-myo-inositol 4,5-biphosphate; catalysed by 1-phosphatidylinositol 4,5-bisphosphate phosphodiesterase beta egl-8 (egl-8); EC 3.1.4.11; in Cytosol

Linked pathways:
Glycerolipid Metabolism (SMP0000039) via 1-Phosphatidyl-1D-myo-inositol 3-phosphate

References:
PMID 9851916, PMID 11927551, PMID 16111945, PMID 17890369